# Citrate cycle (TCA cycle) - Thermococcus nautili
KEGG pathway tnu00020
Organism: Thermococcus nautili (Prokaryotes > Archaea > Methanobacteriota > Thermococcus)
Projected from a reference pathway through KEGG orthologs, so not all of it need apply to this organism.
Class: Metabolism > Carbohydrate metabolism

The citrate cycle (TCA cycle, Krebs cycle) is an important aerobic pathway for the final steps of the oxidation of carbohydrates and fatty acids. The cycle starts with acetyl-CoA, the activated form of acetate, derived from glycolysis and pyruvate oxidation for carbohydrates and from beta oxidation of fatty acids. The two-carbon acetyl group in acetyl-CoA is transferred to the four-carbon compound of oxaloacetate to form the six-carbon compound of citrate. In a series of reactions two carbons in citrate are oxidized to CO2 and the reaction pathway supplies NADH for use in the oxidative phosphorylation and other metabolic processes. The pathway also supplies important precursor metabolites including 2-oxoglutarate. At the end of the cycle the remaining four-carbon part is transformed back to oxaloacetate. According to the genome sequence data, many organisms seem to lack genes for the full cycle, but contain genes for specific segments.

Reactions:
- 2-Oxoglutarate <=> Succinyl-CoA. 2 Reduced ferredoxin + Succinyl-CoA + CO2 + 2 H+ <=> 2 Oxidized ferredoxin + 2-Oxoglutarate + CoA (R01197, EC 1.2.7.11, 1.2.7.3). Catalysed by 2-oxoglutarate/2-oxoacid ferredoxin oxidoreductase subunit alpha: BD01_0793, BD01_0798; 2-oxoglutarate/2-oxoacid ferredoxin oxidoreductase subunit beta: BD01_0794, BD01_0799; 2-oxoglutarate ferredoxin oxidoreductase subunit delta: BD01_0792; 2-oxoglutarate ferredoxin oxidoreductase subunit gamma: BD01_0797, BD01_0800.
- Fumarate <=> (S)-Malate. (S)-Malate <=> Fumarate + H2O (R01082, EC 4.2.1.2). Catalysed by fumarate hydratase subunit alpha: BD01_1924; fumarate hydratase subunit beta: BD01_1923.
- Pyruvate <=> Acetyl-CoA. 2 Reduced ferredoxin + Acetyl-CoA + CO2 + 2 H+ <=> 2 Oxidized ferredoxin + Pyruvate + CoA (R01196, EC 1.2.7.1, 1.2.7.11). Catalysed by pyruvate ferredoxin oxidoreductase alpha subunit: BD01_1946; pyruvate ferredoxin oxidoreductase beta subunit: BD01_1947; pyruvate ferredoxin oxidoreductase delta subunit: BD01_1945; 2-oxoglutarate/2-oxoacid ferredoxin oxidoreductase subunit alpha: BD01_0793, BD01_0798; 2-oxoglutarate/2-oxoacid ferredoxin oxidoreductase subunit beta: BD01_0794, BD01_0799; 2-oxoisovalerate/pyruvate ferredoxin oxidoreductase gamma subunit: BD01_1941.
- Oxaloacetate => Phosphoenolpyruvate. GTP + Oxaloacetate <=> GDP + Phosphoenolpyruvate + CO2 (R00431, EC 4.1.1.32). Catalysed by phosphoenolpyruvate carboxykinase (GTP): BD01_0027.
- Oxaloacetate => Phosphoenolpyruvate. ITP + Oxaloacetate <=> IDP + Phosphoenolpyruvate + CO2 (R00726, EC 4.1.1.32). Catalysed by phosphoenolpyruvate carboxykinase (GTP): BD01_0027.
- Pyruvate => Oxaloacetate. ATP + Pyruvate + HCO3- <=> ADP + Orthophosphate + Oxaloacetate (R00344, EC 6.4.1.1). Catalysed by pyruvate carboxylase subunit B: BD01_0841.

Modules complete in this genome:
- Gluconeogenesis, oxaloacetate => fructose-6P (M00003)
- Pyruvate oxidation, pyruvate => acetyl-CoA (M00307)
